Malonyl-CoA biosynthesis in Phocoenobacter uteri

Class: Lipid metabolism. Proteins placed by automatic annotation (unreviewed entries).

Sub-pathway: malonyl-CoA from acetyl-CoA
Step 1 of 1: biotin carboxylase (EC 6.3.4.14). Genes: accC (NCTC12872_01369, A0A379CCD5)
  N(6)-biotinyl-L-lysyl-[protein] + hydrogencarbonate + ATP = N(6)-carboxybiotinyl-L-lysyl-[protein] + ADP + phosphate + H(+) [RHEA:13501]
Step 1 of 1: acetyl-CoA carboxytransferase (EC 2.1.3.15). Genes: accD (NCTC12872_00724, A0A379CAN2), accA (NCTC12872_01783, A0A379CC65)
  N(6)-carboxybiotinyl-L-lysyl-[protein] + acetyl-CoA = N(6)-biotinyl-L-lysyl-[protein] + malonyl-CoA [RHEA:54728]
